EMBL GEMs Microvirgula aerodenitrificans DSM 15089: Histidine metabolism
Organism: Microvirgula aerodenitrificans DSM 15089
14 reactions and 20 genes.
The model file names no subsystems; reactions are grouped by the subsystem or pathway that their identifiers have in BiGG, VMH, KEGG or MetaCyc, so a group may be only a fragment of its pathway.

- ATP + Alpha-D-Ribose 5-phosphate ⇌ AMP + H+ + 5-Phospho-alpha-D-ribose 1-diphosphate in the cytosol. Phosphoribosylpyrophosphate synthetase (EC 2.7.6.1), encoded by WP_036386155.1.
- ATP + 5-Phospho-alpha-D-ribose 1-diphosphate → Diphosphate + 1-(5-Phosphoribosyl)-ATP in the cytosol. ATP phosphoribosyltransferase (EC 2.4.2.17), encoded by WP_028499415.1.
- H2O + 1-(5-Phosphoribosyl)-ATP → H+ + Diphosphate + 1-(5-Phosphoribosyl)-AMP in the cytosol. Phosphoribosyl-ATP pyrophosphatase (EC 3.6.1.31), encoded by WP_028499405.1.
- H2O + 1-(5-Phosphoribosyl)-AMP → 1-(5-Phosphoribosyl)-5-[(5-phosphoribosylamino)methylideneamino]imidazole-4-carboxamide in the cytosol. Phosphoribosyl-AMP cyclohydrolase (EC 3.5.4.19), encoded by WP_028499406.1.
- 1-(5-Phosphoribosyl)-5-[(5-phosphoribosylamino)methylideneamino]imidazole-4-carboxamide ⇌ 5-[(5-phospho-1-deoxyribulos-1-ylamino)methylideneamino]-1-(5-phosphoribosyl)imidazole-4-carboxamide in the cytosol. 1-(5-phosphoribosyl)-5-[(5-phosphoribosylamino)methylideneamino)imidazole-4-carboxamide isomerase (EC 5.3.1.16), encoded by WP_028498793.1 or WP_028499408.1.
- L-Glutamine + 5-[(5-phospho-1-deoxyribulos-1-ylamino)methylideneamino]-1-(5-phosphoribosyl)imidazole-4-carboxamide → 5-Amino-1-(5-Phospho-D-ribosyl)imidazole-4-carboxamide + D-erythro-1-(Imidazol-4-yl)glycerol 3-phosphate + L-Glutamate + H+ in the cytosol. Imidazole-glycerol-3-phosphate synthase (EC 4.1.3.-), encoded by WP_028499407.1 and WP_028499410.1.
- D-erythro-1-(Imidazol-4-yl)glycerol 3-phosphate → H2O + 3-(Imidazol-4-yl)-2-oxopropyl phosphate in the cytosol. Imidazoleglycerol-phosphate dehydratase (EC 4.2.1.19), encoded by WP_028499411.1.
- L-Glutamate + 3-(Imidazol-4-yl)-2-oxopropyl phosphate → 2-Oxoglutarate + L-Histidinol phosphate in the cytosol. Histidinol-phosphate transaminase (EC 2.6.1.9), encoded by WP_028499005.1 or WP_028499412.1 or WP_028500031.1.
- H2O + L-Histidinol phosphate → L-Histidinol + Phosphate in the cytosol. Histidinol-phosphatase (EC 3.1.3.15), encoded by WP_028498713.1 or WP_028500558.1.
- H2O + L-Histidinol + 2 NAD+ → 3 H+ + L-Histidine + 2 NADH in the cytosol. Histidinol dehydrogenase (EC 1.1.1.23), encoded by WP_028499413.1.
- L-Histidine → Ammonium + Urocanate in the cytosol. Histidase r (EC 4.3.1.3), encoded by WP_028498848.1 or WP_028499527.1.
- H2O + Urocanate → 4-Imidazolone-5-propanoate in the cytosol. Urocanase (EC 4.2.1.49), encoded by WP_028498851.1.
- H2O + 4-Imidazolone-5-propanoate → H+ + N-Formimidoyl-L-glutamate in the cytosol. Imidazolonepropionase (EC 3.5.2.7), encoded by WP_028498852.1.
- H+ + H2O + N-Formimidoyl-L-glutamate → L-Glutamate + Formamide in the cytosol. Formimidoylglutamase (EC 3.5.3.8), encoded by WP_028498853.1.

Genes: WP_028499415.1, WP_028498853.1, WP_028498848.1, WP_028499527.1, WP_028499413.1, WP_028498713.1, WP_028500558.1, WP_028499005.1, WP_028499412.1, WP_028500031.1, WP_028499407.1, WP_028499410.1, WP_028499411.1, WP_028498852.1, WP_028499406.1, WP_028499405.1, WP_028498793.1, WP_028499408.1, WP_036386155.1, WP_028498851.1